# O-Antigen nucleotide sugar biosynthesis - Polymorphum gilvum
KEGG pathway pgv00541
Organism: Polymorphum gilvum (Prokaryotes > Bacteria > Alphaproteobacteria > Polymorphum)
Projected from a reference pathway through KEGG orthologs, so not all of it need apply to this organism.
Class: Metabolism > Glycan biosynthesis and metabolism

GDP-D-Rha biosynthesis, GDP-Man => GDP-D-Rha (module M01018, complete in this genome):
(1) GDP-mannose => GDP-4-dehydro-6-deoxy-D-mannose. GDP-mannose <=> GDP-4-dehydro-6-deoxy-D-mannose + H2O (R00888, EC 4.2.1.47). Catalysed by GDPmannose 4,6-dehydratase: SL003B_2555.
(2) GDP-4-dehydro-6-deoxy-D-mannose => GDP-6-deoxy-D-mannose. GDP-6-deoxy-D-mannose + NAD+ <=> GDP-4-dehydro-6-deoxy-D-mannose + NADH + H+ (R03397, EC 1.1.1.281). Catalysed by GDP-4-dehydro-6-deoxy-D-mannose reductase: SL003B_2556. Alternatively: GDP-6-deoxy-D-mannose + NADP+ <=> GDP-4-dehydro-6-deoxy-D-mannose + NADPH + H+ (R03399, EC 1.1.1.281). Catalysed by GDP-4-dehydro-6-deoxy-D-mannose reductase: SL003B_2556.

dTDP-L-Rha biosynthesis, Glc-1P => dTDP-L-Rha (module M00793, partly present):
(1) D-Glucose 1-phosphate => dTDP-glucose. dTTP + D-Glucose 1-phosphate <=> Diphosphate + dTDP-glucose (R02328, EC 2.7.7.24). Catalysed by glucose-1-phosphate thymidylyltransferase: SL003B_2551.
(2) dTDP-glucose => dTDP-4-oxo-6-deoxy-D-glucose. Reaction R06513. No gene is listed for this step.
(3) dTDP-4-oxo-6-deoxy-D-glucose <=> dTDP-4-dehydro-beta-L-rhamnose (R06514, EC 5.1.3.13). Catalysed by dTDP-4-dehydrorhamnose 3,5-epimerase: rfbD (SL003B_4267), SL003B_2554.
(4) dTDP-4-dehydro-beta-L-rhamnose => dTDP-L-rhamnose. dTDP-L-rhamnose + NADP+ <=> dTDP-4-dehydro-beta-L-rhamnose + NADPH + H+ (R02777, EC 1.1.1.133). Catalysed by dTDP-4-dehydrorhamnose reductase: SL003B_2552.

CDP-Abe biosynthesis, Glc-1P => CDP-Abe (module M01030, partly present):
(1) D-Glucose 1-phosphate <=> CDP-glucose. CTP + D-Glucose 1-phosphate <=> Diphosphate + CDP-glucose (R00956, EC 2.7.7.33). Catalysed by glucose-1-phosphate cytidylyltransferase: rfbF (SL003B_4275).
(2) CDP-glucose => CDP-4-dehydro-6-deoxy-D-glucose. CDP-glucose <=> CDP-4-dehydro-6-deoxy-D-glucose + H2O (R02426, EC 4.2.1.45). Catalysed by CDP-glucose 4,6-dehydratase: SL003B_4274.
(3) CDP-4-dehydro-6-deoxy-D-glucose => CDP-4-dehydro-3,6-dideoxy-D-glucose. Reaction R03391 or R03392. No gene is listed for this step.
(4) CDP-4-dehydro-3,6-dideoxy-D-glucose => CDP-abequose. Reaction R08711. No gene is listed for this step.

UDP-GalNAcA biosynthesis, UDP-GlcNAc => UDP-GalNAcA (module M01036, partly present):
(1) UDP-N-acetyl-alpha-D-glucosamine => UDP-N-acetyl-2-amino-2-deoxy-D-glucuronate. UDP-N-acetyl-alpha-D-glucosamine + 2 NAD+ + H2O <=> UDP-N-acetyl-2-amino-2-deoxy-D-glucuronate + 2 NADH + 2 H+ (R00421, EC 1.1.1.136). Catalysed by UDP-N-acetyl-D-glucosamine/UDP-N-acetyl-D-galactosamine dehydrogenase: SL003B_2228.
(2) UDP-N-acetyl-2-amino-2-deoxy-D-glucuronate <=> UDP-N-acetyl-D-galactosaminuronic acid. Reaction R08706. No gene is listed for this step.
(3) From the substrate of step 1: UDP-N-acetyl-alpha-D-glucosamine => UDP-N-acetyl-D-galactosamine. Reaction R00418. No gene is listed for this step.
(4) UDP-N-acetyl-D-galactosamine => UDP-N-acetyl-D-galactosaminuronic acid. UDP-N-acetyl-D-galactosamine + 2 NAD+ + H2O <=> UDP-N-acetyl-D-galactosaminuronic acid + 2 NADH + 2 H+ (R06894, EC 1.1.1.-). Catalysed by UDP-N-acetyl-D-glucosamine/UDP-N-acetyl-D-galactosamine dehydrogenase: SL003B_2228.

Further reactions:
UDP-glucose => UDP-glucuronate. UDP-glucose + H2O + 2 NAD+ <=> UDP-glucuronate + 2 NADH + 2 H+ (R00286, EC 1.1.1.22). Catalysed by UDPglucose 6-dehydrogenase: SL003B_2231.
N-Acetyl-D-mannosamine 6-phosphate <=> N-Acetylneuraminate 9-phosphate. N-Acetylneuraminate 9-phosphate + Orthophosphate <=> N-Acetyl-D-mannosamine 6-phosphate + Phosphoenolpyruvate + H2O (R04435, EC 2.5.1.56). Catalysed by N-acetylneuraminate synthase: SL003B_2768.
N-Acetyl-D-mannosamine => N-Acetylneuraminate. N-Acetylneuraminate + Orthophosphate <=> N-Acetyl-D-mannosamine + Phosphoenolpyruvate + H2O (R01804, EC 2.5.1.56). Catalysed by N-acetylneuraminate synthase: SL003B_2768.
D-Mannose 1-phosphate <=> GDP-mannose. GTP + D-Mannose 1-phosphate <=> Diphosphate + GDP-mannose (R00885, EC 2.7.7.13). Catalysed by mannose-1-phosphate guanylyltransferase / mannose-6-phosphate isomerase: SL003B_0746.
D-Glucose 1-phosphate <=> UDP-glucose. UTP + D-Glucose 1-phosphate <=> Diphosphate + UDP-glucose (R00289, EC 2.7.7.9). Catalysed by UTP--glucose-1-phosphate uridylyltransferase: SL003B_2229.
N-Acetyl-alpha-D-glucosamine 1-phosphate => UDP-N-acetyl-alpha-D-glucosamine. UTP + N-Acetyl-alpha-D-glucosamine 1-phosphate <=> Diphosphate + UDP-N-acetyl-alpha-D-glucosamine (R00416, EC 2.7.7.23). Catalysed by bifunctional UDP-N-acetylglucosamine pyrophosphorylase / glucosamine-1-phosphate N-acetyltransferase: glmU (SL003B_2329).

Other genes on the map:
SL003B_3030: UDP-glucose 4-epimerase (UDP-galactose 4-epimerase) (Galactowaldenase) [K01784; EC 5.1.3.2]
SL003B_1793: NAD dependent epimerase/dehydratase family [K01784; EC 5.1.3.2]
SL003B_0745: NAD-dependent epimerase/dehydratase:Short-chain dehydrogenase/reductase SDR [K08679; EC 5.1.3.6]

Modules complete in this genome:
GDP-D-Rha biosynthesis, GDP-Man => GDP-D-Rha (M01018)
